UMP biosynthesis via de novo pathway in Paracoccus jeotgali

Class: Pyrimidine metabolism. Proteins placed by automatic annotation (unreviewed entries).

Sub-pathway: (S)-dihydroorotate from bicarbonate
Step 1 of 3: carbamoyl-phosphate synthase (glutamine-hydrolyzing) (EC 6.3.5.5); glutaminase (EC 3.5.1.2). Genes: carA (CYR75_09440, A0A2K9MFT4)
  hydrogencarbonate + L-glutamine + 2 ATP + H2O = carbamoyl phosphate + L-glutamate + 2 ADP + phosphate + 2 H(+) [RHEA:18633]
  L-glutamine + H2O = L-glutamate + NH4(+) [RHEA:15889]
Step 1 of 3: carbamoyl-phosphate synthase (glutamine-hydrolyzing) (EC 6.3.5.5); carbamoyl-phosphate synthase (ammonia) (EC 6.3.4.16). Genes: carB (CYR75_10745, A0A2K9MJH6)
  hydrogencarbonate + L-glutamine + 2 ATP + H2O = carbamoyl phosphate + L-glutamate + 2 ADP + phosphate + 2 H(+) [RHEA:18633]
  hydrogencarbonate + NH4(+) + 2 ATP = carbamoyl phosphate + 2 ADP + phosphate + 2 H(+) [RHEA:18029]
Step 2 of 3: aspartate carbamoyltransferase (EC 2.1.3.2). Genes: pyrB (CYR75_01500, A0A2K9MBY5)
  carbamoyl phosphate + L-aspartate = N-carbamoyl-L-aspartate + phosphate + H(+) [RHEA:20013]
Step 3 of 3: dihydroorotase (EC 3.5.2.3). Genes: pyrC (CYR75_08990, A0A2K9MFH2)
  (S)-dihydroorotate + H2O = N-carbamoyl-L-aspartate + H(+) [RHEA:24296]

Sub-pathway: orotate from (S)-dihydroorotate (quinone route)
Step 1 of 1: dihydroorotate dehydrogenase (quinone) (EC 1.3.5.2). Genes: CYR75_05360 (A0A2K9MDR2)
  (S)-dihydroorotate + a quinone = orotate + a quinol [RHEA:30187]

Sub-pathway: UMP from orotate
Step 1 of 2: orotate phosphoribosyltransferase (EC 2.4.2.10). Genes: pyrE (CYR75_08985, A0A2K9MFH4)
  orotidine 5'-phosphate + diphosphate = orotate + 5-phospho-alpha-D-ribose 1-diphosphate [RHEA:10380]
Step 2 of 2: orotidine-5'-phosphate decarboxylase (EC 4.1.1.23). Genes: CYR75_14105 (A0A2K9MI31)
  orotidine 5'-phosphate + H(+) = UMP + CO2 [RHEA:11596]
